A KEGG organism pathway
Organism: Belliella baltica (Prokaryotes > Bacteria > Bacteroidota > Belliella)
Derived from the reference map by orthology, which does not show that the pathway is active here.

## Reaction sequence 1
1. Nitrate <=> Nitrite. Nitrite + Acceptor + H2O <=> Nitrate + Reduced acceptor (R00798, EC 1.7.99.-). Catalysed by assimilatory nitrate reductase catalytic subunit: Belba_1997.
2. Nitrite => Nitric oxide. Nitric oxide + H2O + Ferricytochrome c <=> Nitrite + Ferrocytochrome c + H+ (R00783, EC 1.7.2.1). Catalysed by nitrite reductase (NO-forming): Belba_2007. Alternatively: Nitric oxide + H2O + Oxidized azurin <=> Nitrite + Reduced azurin + H+ (R00785, EC 1.7.2.1). Catalysed by nitrite reductase (NO-forming): Belba_2007.
3. Nitric oxide => Nitrous oxide. 2 Nitric oxide + 2 Ferrocytochrome c + 2 H+ <=> Nitrous oxide + 2 Ferricytochrome c + H2O (R00294, EC 1.7.2.5). Catalysed by nitric oxide reductase subunit C: Belba_2009; nitric oxide reductase subunit B: Belba_2010.
4. Nitrous oxide => Nitrogen. Nitrogen + 2 Ferricytochrome c + H2O <=> Nitrous oxide + 2 Ferrocytochrome c + 2 H+ (R02804, EC 1.7.2.4). Catalysed by nitrous-oxide reductase: Belba_1979.

## Further reactions
  Nitrite => Ammonia. Ammonia + 2 H2O + 6 Ferricytochrome c <=> Nitrite + 6 Ferrocytochrome c + 6 H+ (R05712, EC 1.7.2.2). Catalysed by nitrite reductase (cytochrome c-552): Belba_2610; cytochrome c nitrite reductase small subunit: Belba_2611.
  Ammonia => L-Glutamine. ATP + L-Glutamate + Ammonia <=> ADP + Orthophosphate + L-Glutamine (R00253, EC 6.3.1.2). Catalysed by glutamine synthetase: Belba_2256.
  L-Glutamate <=> Ammonia. L-Glutamate + NAD+ + H2O <=> 2-Oxoglutarate + Ammonia + NADH + H+ (R00243, EC 1.4.1.3). Catalysed by glutamate dehydrogenase (NAD(P)+): Belba_1248, Belba_2442.
  L-Glutamate <=> Ammonia. L-Glutamate + NADP+ + H2O <=> 2-Oxoglutarate + Ammonia + NADPH + H+ (R00248, EC 1.4.1.13, 1.4.1.3). Catalysed by glutamate dehydrogenase (NAD(P)+): Belba_1248, Belba_2442; glutamate synthase (NADPH) large chain: Belba_1112; glutamate synthase (NADPH) small chain: Belba_1111.
  L-Glutamine => L-Glutamate. 2 L-Glutamate + NADP+ <=> L-Glutamine + 2-Oxoglutarate + NADPH + H+ (R00114, EC 1.4.1.13). Catalysed by glutamate synthase (NADPH) large chain: Belba_1112; glutamate synthase (NADPH) small chain: Belba_1111.
  CO2 => HCO3-. HCO3- + H+ <=> CO2 + H2O (R10092, EC 4.2.1.1). Catalysed by carbonic anhydrase: Belba_0781, Belba_1885, Belba_3530.

## Other genes on the map
  Belba_1989: nitrate/nitrite transporter [K02575]
  Belba_1999: nitrate/nitrite transporter [K02575]

Name of this pathway: Nitrogen metabolism - Belliella baltica
KEGG pathway bbd00910
Class: Metabolism > Energy metabolism
